# Lysine biosynthesis - Xylocopilactobacillus apicola
KEGG pathway xap00300
Organism: Xylocopilactobacillus apicola (Prokaryotes > Bacteria > Bacilli > Xylocopilactobacillus)
Derived from the reference map by orthology, which does not show that the pathway is active here.
Class: Metabolism > Amino acid metabolism

Lysine biosynthesis, acetyl-DAP pathway, aspartate => lysine (module M00525, partly present):
1) L-Aspartate => 4-Phospho-L-aspartate. ATP + L-Aspartate <=> ADP + 4-Phospho-L-aspartate (R00480, EC 2.7.2.4). Catalysed by aspartate kinase: XA3_04150.
2) 4-Phospho-L-aspartate => L-Aspartate 4-semialdehyde. L-Aspartate 4-semialdehyde + Orthophosphate + NADP+ <=> 4-Phospho-L-aspartate + NADPH + H+ (R02291, EC 1.2.1.11). Catalysed by aspartate-semialdehyde dehydrogenase: asd (XA3_15190).
3) L-Aspartate 4-semialdehyde => (2S,4S)-4-Hydroxy-2,3,4,5-tetrahydrodipicolinate. L-Aspartate 4-semialdehyde + Pyruvate <=> (2S,4S)-4-Hydroxy-2,3,4,5-tetrahydrodipicolinate + H2O (R10147, EC 4.3.3.7). Catalysed by 4-hydroxy-tetrahydrodipicolinate synthase: dapA (XA3_15220).
4) (2S,4S)-4-Hydroxy-2,3,4,5-tetrahydrodipicolinate => 2,3,4,5-Tetrahydrodipicolinate. 2,3,4,5-Tetrahydrodipicolinate + NAD+ + H2O <=> (2S,4S)-4-Hydroxy-2,3,4,5-tetrahydrodipicolinate + NADH + H+ (R04198, EC 1.17.1.8). Catalysed by 4-hydroxy-tetrahydrodipicolinate reductase: dapB (XA3_15210). Alternatively: 2,3,4,5-Tetrahydrodipicolinate + NADP+ + H2O <=> (2S,4S)-4-Hydroxy-2,3,4,5-tetrahydrodipicolinate + NADPH + H+ (R04199, EC 1.17.1.8). Catalysed by 4-hydroxy-tetrahydrodipicolinate reductase: dapB.
5) 2,3,4,5-Tetrahydrodipicolinate => N-Acetyl-L-2-amino-6-oxopimelate. Reaction R04364. No gene is listed for this step.
6) N-Acetyl-L-2-amino-6-oxopimelate => N6-Acetyl-LL-2,6-diaminoheptanedioate. N6-Acetyl-LL-2,6-diaminoheptanedioate + 2-Oxoglutarate <=> N-Acetyl-L-2-amino-6-oxopimelate + L-Glutamate (R04467, EC 2.6.1.-). Catalysed by aminotransferase: araT (XA3_02510), XA3_15200.
7) N6-Acetyl-LL-2,6-diaminoheptanedioate <=> LL-2,6-Diaminoheptanedioate. N6-Acetyl-LL-2,6-diaminoheptanedioate + H2O <=> Acetate + LL-2,6-Diaminoheptanedioate (R02733, EC 3.5.1.47). Catalysed by N-acetyldiaminopimelate deacetylase: XA3_15230.
8) LL-2,6-Diaminoheptanedioate <=> meso-2,6-Diaminoheptanedioate (R02735, EC 5.1.1.7). Catalysed by diaminopimelate epimerase: dapF (XA3_04140).
9) meso-2,6-Diaminoheptanedioate => L-Lysine. meso-2,6-Diaminoheptanedioate <=> L-Lysine + CO2 (R00451, EC 4.1.1.20). Catalysed by diaminopimelate decarboxylase: lysA (XA3_15250).

Lysine biosynthesis, succinyl-DAP pathway, aspartate => lysine (module M00016, partly present):
1) L-Aspartate => 4-Phospho-L-aspartate. Reaction R00480 (XA3_04150), as in step 1 of module M00525.
2) 4-Phospho-L-aspartate => L-Aspartate 4-semialdehyde. Reaction R02291 (asd), as in step 2 of module M00525.
3) L-Aspartate 4-semialdehyde => (2S,4S)-4-Hydroxy-2,3,4,5-tetrahydrodipicolinate. Reaction R10147 (dapA), as in step 3 of module M00525.
4) (2S,4S)-4-Hydroxy-2,3,4,5-tetrahydrodipicolinate => 2,3,4,5-Tetrahydrodipicolinate. Reaction R04198 (dapB), as in step 4 of module M00525. Alternatively: Reaction R04199 (dapB), as in step 4 of module M00525.
5) 2,3,4,5-Tetrahydrodipicolinate => N-Succinyl-2-L-amino-6-oxoheptanedioate. Succinyl-CoA + 2,3,4,5-Tetrahydrodipicolinate + H2O <=> CoA + N-Succinyl-2-L-amino-6-oxoheptanedioate (R04365, EC 2.3.1.117). Catalysed by 2,3,4,5-tetrahydropyridine-2,6-dicarboxylate N-succinyltransferase: dapH (XA3_15240).
6) N-Succinyl-2-L-amino-6-oxoheptanedioate <=> N-Succinyl-LL-2,6-diaminoheptanedioate. Reaction R04475. No gene is listed for this step.
7) N-Succinyl-LL-2,6-diaminoheptanedioate => LL-2,6-Diaminoheptanedioate. N-Succinyl-LL-2,6-diaminoheptanedioate + H2O <=> Succinate + LL-2,6-Diaminoheptanedioate (R02734, EC 3.5.1.18). Catalysed by succinyl-diaminopimelate desuccinylase: dapE1 (XA3_01250), XA3_09830, XA3_10050, XA3_10210.
8) LL-2,6-Diaminoheptanedioate <=> meso-2,6-Diaminoheptanedioate. Reaction R02735 (dapF), as in step 8 of module M00525.
9) meso-2,6-Diaminoheptanedioate => L-Lysine. Reaction R00451 (lysA), as in step 9 of module M00525.

Further reactions:
  meso-2,6-Diaminoheptanedioate => UDP-N-acetylmuramoyl-L-alanyl-gamma-D-glutamyl-meso-2,6-diaminopimelate. ATP + UDP-N-acetylmuramoyl-L-alanyl-D-glutamate + meso-2,6-Diaminoheptanedioate <=> ADP + Orthophosphate + UDP-N-acetylmuramoyl-L-alanyl-gamma-D-glutamyl-meso-2,6-diaminopimelate (R02788, EC 6.3.2.13). Catalysed by UDP-N-acetylmuramoyl-L-alanyl-D-glutamate--2,6-diaminopimelate ligase: murE_2 (XA3_05320).
  UDP-N-acetylmuramoyl-L-alanyl-gamma-D-glutamyl-meso-2,6-diaminopimelate => UDP-N-acetylmuramoyl-L-alanyl-D-glutamyl-6-carboxy-L-lysyl-D-alanyl-D-alanine. ATP + UDP-N-acetylmuramoyl-L-alanyl-gamma-D-glutamyl-meso-2,6-diaminopimelate + D-Alanyl-D-alanine <=> ADP + Orthophosphate + UDP-N-acetylmuramoyl-L-alanyl-D-glutamyl-6-carboxy-L-lysyl-D-alanyl-D-alanine (R04617, EC 6.3.2.10). Catalysed by UDP-N-acetylmuramoyl-tripeptide--D-alanyl-D-alanine ligase: murF (XA3_09130).
